Myo-inositol degradation into D-glucuronate in Coffea arabica

Class: Polyol metabolism. Proteins placed by automatic annotation (unreviewed entries).

Sub-pathway: D-glucuronate from myo-inositol
Step 1 of 1: inositol oxygenase (EC 1.13.99.1). Genes: LOC113692327 (A0A6P6SK60), LOC113721588 (A0A6P6VFA9), LOC113728468 (A0A6P6VZZ3), LOC113741837 (A0A6P6XEH7)
  myo-inositol + O2 = D-glucuronate + H2O + H(+) [RHEA:23696]
